Pentose and glucuronate interconversion in Ruficoccus amylovorans

Class: Carbohydrate metabolism. Proteins placed by automatic annotation (unreviewed entries).

Member: glucuronate isomerase (EC 5.3.1.12). Genes: uxaC (H5P28_12875, A0A842HHW2)
  D-glucuronate = D-fructuronate [RHEA:13049]
  aldehydo-D-galacturonate = keto-D-tagaturonate [RHEA:27702]
